Organism: Ureibacillus thermophilus. Proteins placed by automatic annotation (unreviewed entries).

Member: glycerol-3-phosphate dehydrogenase [NAD(P)(+)] (EC 1.1.1.94); glycerol-3-phosphate dehydrogenase (NAD(+)) (EC 1.1.1.8). Genes: gpsA (DKZ56_08195, A0A4V1A332)
  sn-glycerol 3-phosphate + NAD(+) = dihydroxyacetone phosphate + NADH + H(+) [RHEA:11092]
  sn-glycerol 3-phosphate + NADP(+) = dihydroxyacetone phosphate + NADPH + H(+) [RHEA:11096]
Member: heptaprenylglyceryl phosphate synthase (EC 2.5.1.n9). Genes: pcrB (DKZ56_00475, A0A4P6UMV5)
  sn-glycerol 1-phosphate + all-trans-heptaprenyl diphosphate = 3-heptaprenyl-sn-glycero-1-phosphate + diphosphate [RHEA:33495]

Pathway: glycerophospholipid metabolism (membrane lipid metabolism) in Ureibacillus thermophilus.
